XMP biosynthesis via salvage pathway in Tritonibacter aquimaris

Class: Purine metabolism. Proteins placed by automatic annotation (unreviewed entries).

Sub-pathway: XMP from xanthine
Step 1 of 1: xanthine phosphoribosyltransferase (EC 2.4.2.22); hypoxanthine phosphoribosyltransferase (EC 2.4.2.8). Genes: gpt (GG681_02735, A0A844AUD1)
  XMP + diphosphate = xanthine + 5-phospho-alpha-D-ribose 1-diphosphate [RHEA:10800]
  IMP + diphosphate = hypoxanthine + 5-phospho-alpha-D-ribose 1-diphosphate [RHEA:17973]
  GMP + diphosphate = guanine + 5-phospho-alpha-D-ribose 1-diphosphate [RHEA:25424]
